L-lysine degradation via saccharopine pathway in Lunatimonas lonarensis

Class: Amino-acid degradation. Proteins placed by automatic annotation (unreviewed entries).

Sub-pathway: glutaryl-CoA from L-lysine
Step 6 of 6: dihydrolipoyllysine-residue succinyltransferase (EC 2.3.1.61). Genes: ADIS_1689 (R7ZUE8)
  N(6)-[(R)-dihydrolipoyl]-L-lysyl-[protein] + succinyl-CoA = N(6)-[(R)-S(8)-succinyldihydrolipoyl]-L-lysyl-[protein] + CoA [RHEA:15213]
